Organism: Amycolatopsis endophytica. Proteins placed by automatic annotation (unreviewed entries).

Sub-pathway: sulfite from sulfate
Step 1 of 3: sulfate adenylyltransferase (EC 2.7.7.4); adenylyl-sulfate kinase (EC 2.7.1.25). Genes: cysC (HNR02_006332, A0A853BEE3)
  sulfate + ATP + H(+) = adenosine 5'-phosphosulfate + diphosphate [RHEA:18133]
  adenosine 5'-phosphosulfate + ATP = 3'-phosphoadenylyl sulfate + ADP + H(+) [RHEA:24152]

Pathway: hydrogen sulfide biosynthesis (sulfur metabolism) in Amycolatopsis endophytica.
